Organism: Megasphaera geminata F0357. Proteins placed by automatic annotation (unreviewed entries).

Sub-pathway: biotin from 7,8-diaminononanoate
Step 2 of 2: biotin synthase (EC 2.8.1.6). Genes: bioB (HMPREF0080_01983, G9YJX7)
  (4R,5S)-dethiobiotin + (sulfur carrier)-SH + 2 reduced [2Fe-2S]-[ferredoxin] + 2 S-adenosyl-L-methionine = (sulfur carrier)-H + biotin + 2 5'-deoxyadenosine + 2 L-methionine + 2 oxidized [2Fe-2S]-[ferredoxin] [RHEA:22060]

Pathway: biotin biosynthesis (cofactor biosynthesis) in Megasphaera geminata F0357.
